One subsystem of KBase model GCF_000230735.2, a genome-scale metabolic model of Natrinema pellirubrum DSM 15624: 9 reactions and 4 genes.
The model file names no subsystems; reactions are grouped by the subsystem or pathway that their identifiers have in BiGG, VMH, KEGG or MetaCyc, so a group may be only a fragment of its pathway.

1. D-ribulose 5-phosphate formate-lyase (L-3,4-dihydroxybutan-2-one 4-phosphate-forming), EC 4.1.99.12
   D-Ribulose5-phosphate → Formate + H+ + 3-4-dihydroxy-2-butanone4-phosphate  (cytosol)
   Genes: ribB

2. 5-amino-6-(D-ribitylamino)uracil butanedionetransferase, EC 2.5.1.78
   4--1-D-Ribitylamino-5-aminouracil + 3-4-dihydroxy-2-butanone4-phosphate ⇌ 2 H2O + Phosphate + H+ + 6-7-Dimethyl-8--1-D-ribityllumazine  (cytosol)
   Genes: ribH

3. 6,7-Dimethyl-8-(1-D-ribityl)lumazine:6,7-dimethyl-8-(1-D-ribityl)lumazine 2,3-butanediyltransferase, EC 2.5.1.9
   H+ + 2 6-7-Dimethyl-8--1-D-ribityllumazine → Riboflavin + 4--1-D-Ribitylamino-5-aminouracil  (cytosol)
   Genes: NATPE_RS01960

4. ATP:riboflavin 5'-phosphotransferase, EC 2.7.1.26
   ATP + Riboflavin → ADP + FMN + H+  (cytosol)

5. ATP:FMN adenylyltransferase, EC 2.7.7.2
   ATP + FMN → PPi + FAD  (cytosol)

6. 5-amino-6-(5-phosphoribitylamino)uracil:NADP+ 1'-oxidoreductase, EC 1.1.1.193
   NADP + 5-Amino-6--5-phosphoribitylaminouracil ⇌ NADPH + H+ + 5-Amino-6--5-phosphoribosylaminouracil  (cytosol)
   Genes: NATPE_RS05945

7. GTP 7,8-8,9-dihydrolase (diphosphate-forming), EC 3.5.4.25
   3 H2O + GTP → PPi + Formate + 3 H+ + 2,5-Diamino-6-(5'-phosphoribosylamino)-4-pyrimidineone  (cytosol)

8. 2,5-Diamino-6-hydroxy-4-(5-phosphoribosylamino)-pyrimidine 2-aminohydrolase, EC 3.5.4.26
   H2O + H+ + 2,5-Diamino-6-(5'-phosphoribosylamino)-4-pyrimidineone → NH3 + 5-Amino-6--5-phosphoribosylaminouracil  (cytosol)
   Genes: NATPE_RS05945

9. pyrimidine phosphatase, EC 3.1.3.-, 3.1.3.104
   H2O + 5-Amino-6--5-phosphoribitylaminouracil → Phosphate + 4--1-D-Ribitylamino-5-aminouracil  (cytosol)

Genes: ribB, ribH, NATPE_RS01960, NATPE_RS05945

Subsystem: Riboflavin metabolism